Heme O biosynthesis in Streptomyces antnestii

Class: Porphyrin-containing compound metabolism. Proteins placed by automatic annotation (unreviewed entries).

Sub-pathway: heme O from protoheme
Step 1 of 1: heme o synthase (EC 2.5.1.141). Genes: ctaB (EOT10_24250, A0A437PIR6)
  heme b + (2E,6E)-farnesyl diphosphate + H2O = Fe(II)-heme o + diphosphate [RHEA:28070]
